RNA biosynthesis > organelle machinery > RNA polymerase activities
Zea mays, MapMan bin assignment (PLAZA 5.0)

Identifier: 15.6.1
Parent bin: RNA biosynthesis > organelle machinery
Child terms with annotated genes: RNA biosynthesis > organelle machinery > RNA polymerase activities > nuclear-encoded organellar RNA polymerase (NEP) (10); RNA biosynthesis > organelle machinery > RNA polymerase activities > plastid-encoded RNA polymerase (PEP) complex (26)

RNA biosynthesis > organelle machinery > RNA polymerase activities > nuclear-encoded organellar RNA polymerase (NEP) (10):
- Zm00001eb379400
- Zm00001eb029930
- LOC541775 (RNA polymerase T phage-like 1)
- Zm00001eb003380
- LOC103652434 (DNA-directed RNA polymerase 3, chloroplastic-like)
- LOC541776 (RNA polymerase 2)
- Zm00001eb318790
- Zm00001eb409070
- Zm00001eb262730
- LOC118471948 (DNA-directed RNA polymerase 3, chloroplastic-like)

RNA biosynthesis > organelle machinery > RNA polymerase activities > plastid-encoded RNA polymerase (PEP) complex (26):
- LOC100273331 (Protein PLASTID TRANSCRIPTIONALLY ACTIVE 7)
- Zm00001eb435480
- Zm00001eb437260
- LOC100279779 (plastid transcriptionally active14)
- LOC100276635 (uncharacterized LOC100276635)
- LOC100275546 (plastid transcriptionally active chromosome 12-like protein)
- LOC103633614 (pentatricopeptide repeat-containing protein At1g74850, chloroplastic-like)
- LOC100284988 (transcription termination factor nusG family protein)
- LOC100382312 (Protein PLASTID TRANSCRIPTIONALLY ACTIVE 10)
- LOC100281154 (peptidoglycan binding domain containing protein)
- LOC100276194 (uncharacterized LOC100276194)
- LOC541646 (chloroplastic iron-superoxide dismutase)
- LOC103643502 (uncharacterized LOC103643502)
- LOC100282002 (uncharacterized LOC100282002)
- Zm00001eb050040
- Zm00001eb435270
- rpoC2 (RNA polymerase beta'' subunit)
- LOC100281184 (uncharacterized LOC100281184)
- LOC100277516 (plastid transcriptionally active 18)
- LOC100278261 (Protein OSB2 chloroplastic)
- LOC118472968 (DNA-directed RNA polymerase subunit beta''-like)
- MURE (UDP-N-acetylmuramoyl-L-alanyl-D-glutamate--2,6-diaminopimelate ligase MurE homolog, chloroplastic)
- LOC100383193 (Protein plastid transcriptionally active 16 chloroplastic)
- LOC100278908 (plastid redox insensitive2)
- LOC103627865 (P-loop guanosine triphosphatase YjiA)
- LOC100273953 (plastid transcriptionally active 6)
